Organism: Thellungiella parvula
Source: PlantRegMap
Method: promoter motif matches that lie in conserved elements or pass the FunTFBS conservation filter

Targets with a functional binding site (FunTFBS) (15):
Tp1g09290, Tp1g17300, Tp1g18360, Tp1g22660, Tp2g01180, Tp2g06990, Tp2g26250, Tp3g01900, Tp4g14690, Tp4g23960, Tp5g06270, Tp7g00820, Tp7g03210, Tp7g20500, Tp7g33150

Targets with a motif in a conserved element (87):
Tp1g23040, Tp7g24200, Tp2g00100, Tp6g00550, Tp6g04750, Tp6g25700, Tp6g27580, Tp1g15800, Tp7g16830, Tp3g03920, Tp6g25420, Tp5g27870, Tp5g10500, Tp7g17980, Tp4g22110, Tp1g34360, Tp1g25560, Tp2g25560, Tp5g09680, Tp6g03830, Tp6g25470, Tp3g03530, Tp6g07300, Tp5g22540, Tp5g32020,
Tp2g21110, Tp1g19930, Tp2g29270, Tp4g16360, Tp7g34900, Tp7g22580, Tp1g13530, Tp6g04000, Tp5g04850, Tp3g33910, Tp1g04570, Tp7g21940, Tp7g09390, Tp1g04060, Tp1g00530, Tp4g04430, Tp4g22710, Tp1g40030, Tp7g16310, Tp2g12160, Tp3g03640, Tp1g18440, Tp3g15990, Tp2g13350, Tp3g10320,
Tp7g34800, Tp3g06450, Tp5g13360, Tp5g30020, Tp4g10820, Tp1g26240, Tp6g33560, Tp4g01720, Tp6g25620, Tp5g32010, Tp1g18680, Tp1g08370, Tp1g07200, Tp6g04130, Tp6g25710, Tp3g21610, Tp4g27120, Tp5g30360, Tp5g09960, Tp5g00460, Tp5g23340, Tp6g33910, Tp4g01570, Tp2g16970, Tp6g00540,
Tp5g05060, Tp6g30020, Tp3g19300, Tp1g23970, Tp7g35570, Tp6g24260, Tp1g28530, Tp3g03380, Tp7g28400, Tp6g25610, Tp3g00990, Tp1g17790

Regulon: Tp3g03010 targets
